Methylamine degradation in Streptosporangium canum

Class: One-carbon metabolism. Proteins placed by automatic annotation (unreviewed entries).

Other members. Genes: SAMN05216275_106217 (A0A1I3NGU5)
